Fatty acid beta-oxidation in Sphingomonas turrisvirgatae

Class: Lipid metabolism. Proteins placed by automatic annotation (unreviewed entries).

Member: 3-hydroxyacyl-CoA dehydrogenase (EC 1.1.1.35). Genes: BFL28_18935 (A0A1E3LTL1), BFL28_01560 (A0A1E3LVC6), BFL28_13775 (A0A1E3LXH5)
  a (3S)-3-hydroxyacyl-CoA + NAD(+) = a 3-oxoacyl-CoA + NADH + H(+) [RHEA:22432]
Other members. Genes: BFL28_07535 (A0A1E3LQQ2)
